Organism: Callithrix jacchus

Receptors in cell-cell communication lists:
- CD163: listed by ConnectomeDB2025; inferred from the human pair; PMID 19473660
- TNFRSF12A: listed by ConnectomeDB2025; inferred from the human pair; PMID 11728344, 12529173

Ligand: TNFSF12